Betaine biosynthesis via choline pathway in Vibrio xiamenensis

Class: Amine and polyamine biosynthesis. Proteins placed by automatic annotation (unreviewed entries).

Sub-pathway: betaine from betaine aldehyde
Step 1 of 1: betaine-aldehyde dehydrogenase (EC 1.2.1.8); choline dehydrogenase (EC 1.1.99.1). Genes: betA (SAMN04488136_10989, A0A1G8A1Q8)
  betaine aldehyde + NAD(+) + H2O = glycine betaine + NADH + 2 H(+) [RHEA:15305]
  choline + A = betaine aldehyde + AH2 [RHEA:17433]
Step 1 of 1: betaine-aldehyde dehydrogenase (EC 1.2.1.8). Genes: betB (SAMN04488136_10988, A0A1G8A1K3)
  betaine aldehyde + NAD(+) + H2O = glycine betaine + NADH + 2 H(+) [RHEA:15305]
  betaine aldehyde + NADP(+) + H2O = glycine betaine + NADPH + 2 H(+) [RHEA:30067]

Not placed at a step:
Other members. Genes: betI (SAMN04488136_10987, A0A1G8A1F3)
